One subsystem of Minicystis-rosea (paromita98/RECONSTRUCTION-OF-GENOME-SCALE-METABOLIC-MODEL), a genome-scale metabolic model of Minicystis rosea: 7 reactions and 6 genes.

1. Pyruvaldehyde:NAD+ oxidoreductase, EC 1.2.1.22
   H2O + NAD + 2-Oxopropanal -> Pyruvate + 2 H+ + NADH  (cytosol)
   Genes: NZ_CP016211_1_13020387_13018873 or NZ_CP016211_1_14442815_14441388 or NZ_CP016211_1_15517313_15515907 or NZ_CP016211_1_2927564_2926212 or NZ_CP016211_1_3995247_3993802 or NZ_CP016211_1_6728941_6727532

2. (S)-lactaldehyde:NAD+ oxidoreductase, EC 1.2.1.21
   H2O + NAD + L-Lactaldehyde -> 2 H+ + NADH + L-Lactate  (cytosol)
   Genes: NZ_CP016211_1_13020387_13018873 or NZ_CP016211_1_14442815_14441388 or NZ_CP016211_1_15517313_15515907 or NZ_CP016211_1_2927564_2926212 or NZ_CP016211_1_3995247_3993802 or NZ_CP016211_1_6728941_6727532

3. L-Rhamnofuranose:NAD+ 1-oxidoreductase, EC 1.1.1.173
   NAD + L-Rhamnofuranose <-> H+ + NADH + L-Rhamno-1,4-lactone  (cytosol)

4. L-rhamno-1,4-lactone lactonohydrolase, EC 3.1.1.65
   H2O + L-Rhamno-1,4-lactone <-> H+ + L-Rhamnonate  (cytosol)

5. L-Rhamnonate hydro-lyase, EC 4.2.1.90
   L-Rhamnonate -> H2O + 2-Dehydro-3-deoxy-L-rhamnonate  (cytosol)

6. L-fucose:NAD+ 1-oxidoreductase, EC 1.1.1.173
   NAD + L-Fucose <-> H+ + NADH + L-Fucono-1,5-lactone  (cytosol)

7. L-fuconolactone hydrolase, EC 3.1.1.65
   H2O + L-Fucono-1,5-lactone -> H+ + L-Fuconate  (cytosol)

Genes: NZ_CP016211_1_13020387_13018873, NZ_CP016211_1_14442815_14441388, NZ_CP016211_1_15517313_15515907, NZ_CP016211_1_2927564_2926212, NZ_CP016211_1_3995247_3993802, NZ_CP016211_1_6728941_6727532

Subsystem: L-rhamnose degradation II